Other Amino Acid Metabolism in Pseudomonas sabulinigri JCM 14963
Subsystem of EMBL GEMs Pseudomonas sabulinigri JCM 14963, a genome-scale metabolic model of Pseudomonas sabulinigri JCM 14963. It holds 3 reactions and 4 genes.
The model file names no subsystems; reactions are grouped by the subsystem or pathway that their identifiers have in BiGG, VMH, KEGG or MetaCyc, so a group may be only a fragment of its pathway.

- H2O + Acetamide → Acetate + Ammonium in the cytosol. Amidase (EC 3.5.1.4), encoded by WP_092287439.1.
- Choline + NAD+ → Betaine aldehyde + H+ + NADH in the cytosol. Choline dehydrogenase (EC 1.1.1.1), encoded by WP_092287336.1 or WP_092287678.1.
- D-Alanine + H2O + O2 → Hydrogen peroxide + Ammonium + Pyruvate in the cytosol. D amino acid oxidase (EC 1.4.3.3), encoded by WP_092285421.1.